# RNA processing > pre-mRNA splicing > U12-type-intron-specific minor spliceosome > U11 small nuclear ribonucleoprotein particle (snRNP)

Organism: Helianthus annuus
Source: MapMan bin assignment (PLAZA 5.0)

RNA processing > pre-mRNA splicing > U12-type-intron-specific minor spliceosome > U11 small nuclear ribonucleoprotein particle (snRNP) > protein factor (U11-35K) (1):
- HanXRQChr16g0502641

RNA processing > pre-mRNA splicing > U12-type-intron-specific minor spliceosome > U11 small nuclear ribonucleoprotein particle (snRNP) > protein factor (U11-48K) (1):
HanXRQChr15g0491401

RNA processing > pre-mRNA splicing > U12-type-intron-specific minor spliceosome > U11 small nuclear ribonucleoprotein particle (snRNP) > protein factor (U11-59K) (2):
HanXRQChr04g0107751, HanXRQChr17g0562291

Identifier: 16.2.4.1
Parent bin: RNA processing > pre-mRNA splicing > U12-type-intron-specific minor spliceosome
Child terms with annotated genes: RNA processing > pre-mRNA splicing > U12-type-intron-specific minor spliceosome > U11 small nuclear ribonucleoprotein particle (snRNP) > protein factor (U11-35K) (1); RNA processing > pre-mRNA splicing > U12-type-intron-specific minor spliceosome > U11 small nuclear ribonucleoprotein particle (snRNP) > protein factor (U11-48K) (1); RNA processing > pre-mRNA splicing > U12-type-intron-specific minor spliceosome > U11 small nuclear ribonucleoprotein particle (snRNP) > protein factor (U11-59K) (2)
